# Tp5g00990 targets

Organism: Thellungiella parvula
Source: PlantRegMap
Method: promoter scan with the factor's binding motif, no further support

Genes with the motif in their promoter (199):
Tp1g00680, Tp1g02760, Tp1g04370, Tp1g04410, Tp1g07070, Tp1g07100, Tp1g08170, Tp1g10480, Tp1g10490, Tp1g11130, Tp1g12020, Tp1g12120, Tp1g13320, Tp1g14490, Tp1g14960, Tp1g17500, Tp1g23550, Tp1g24650, Tp1g24970, Tp1g27320, Tp1g27820, Tp1g27970, Tp1g28570, Tp1g28820, Tp1g29380,
Tp1g32930, Tp1g33080, Tp1g33390, Tp1g33540, Tp1g34380, Tp1g36180, Tp1g36890, Tp1g38470, Tp1g38950, Tp1g39860, Tp1g40460, Tp1g41840, Tp2g00660, Tp2g02180, Tp2g03270, Tp2g07560, Tp2g08060, Tp2g08140, Tp2g08400, Tp2g08560, Tp2g10580, Tp2g11830, Tp2g12640, Tp2g16080, Tp2g19210,
Tp2g19400, Tp2g20850, Tp2g22670, Tp2g23260, Tp2g23390, Tp2g26470, Tp2g26670, Tp2g28010, Tp2g29340, Tp2g29380, Tp2g29970, Tp3g00280, Tp3g00820, Tp3g00830, Tp3g03170, Tp3g03220, Tp3g03430, Tp3g04350, Tp3g05220, Tp3g05890, Tp3g05900, Tp3g07380, Tp3g08190, Tp3g08200, Tp3g09540,
Tp3g11610, Tp3g11660, Tp3g12910, Tp3g13920, Tp3g14260, Tp3g18560, Tp3g19700, Tp3g20580, Tp3g20760, Tp3g21850, Tp3g23430, Tp3g23440, Tp3g29570, Tp3g33040, Tp4g00520, Tp4g02930, Tp4g03100, Tp4g03460, Tp4g05920, Tp4g06200, Tp4g07340, Tp4g14130, Tp4g14140, Tp4g14490, Tp4g14500,
Tp4g14600, Tp4g14920, Tp4g15380, Tp4g16530, Tp4g17660, Tp4g21020, Tp4g21260, Tp4g22120, Tp4g24050, Tp4g25860, Tp4g26130, Tp4g26990, Tp4g27040, Tp4g27890, Tp4g28580, Tp4g29890, Tp4g30030, Tp5g00200, Tp5g00270, Tp5g01730, Tp5g01840, Tp5g02790, Tp5g02920, Tp5g03730, Tp5g04620,
Tp5g05790, Tp5g07710, Tp5g09280, Tp5g10550, Tp5g15560, Tp5g15610, Tp5g16420, Tp5g19870, Tp5g22250, Tp5g23840, Tp5g26710, Tp5g29930, Tp5g30920, Tp5g33110, Tp5g34400, Tp5g35230, Tp5g35690, Tp5g35980, Tp6g02000, Tp6g03130, Tp6g04620, Tp6g06240, Tp6g07440, Tp6g07750, Tp6g11640,
Tp6g12970, Tp6g13360, Tp6g14630, Tp6g15430, Tp6g16390, Tp6g16580, Tp6g16670, Tp6g20500, Tp6g22770, Tp6g24790, Tp6g25560, Tp6g25570, Tp6g28410, Tp6g29240, Tp6g29510, Tp6g33040, Tp6g33100, Tp6g33110, Tp6g34490, Tp6g37280, Tp6g37490, Tp6g38330, Tp6g38960, Tp6g40020, Tp7g00440,
Tp7g01070, Tp7g07100, Tp7g11130, Tp7g13310, Tp7g14540, Tp7g14760, Tp7g17750, Tp7g21130, Tp7g21580, Tp7g21880, Tp7g22380, Tp7g23900, Tp7g26600, Tp7g27270, Tp7g27280, Tp7g29180, Tp7g29790, Tp7g31290, Tp7g31780, Tp7g33980, Tp7g34040, Tp7g34350, Tp7g35920, Tp7g36160
